Exchange/demand reaction in Lactobacillus delbrueckii subsp lactis DSM 20072
Subsystem of AGORA2 Lactobacillus delbrueckii subsp lactis DSM 20072, a genome-scale metabolic model of Lactobacillus delbrueckii subsp lactis DSM 20072, version 2.01. It holds 154 reactions and 107 genes.
Reactions are grouped by the subsystem they have in other AGORA2 strains.

1. Demand for ATP, Cytosolic (DM_atp_c_)
   ATP + H2O => ADP + H+ + phosphate  (cytoplasm)

2. DNA replication (dreplication)
   => DNA replication  (cytoplasm)
   Genes: (HMPREF5505_RS08690 and HMPREF5505_RS02640 and HMPREF5505_RS05300 and HMPREF5505_RS01240 and HMPREF5505_RS01685 and HMPREF5505_RS08995 and HMPREF5505_RS05285 and HMPREF5505_RS05315 and HMPREF5505_RS05295 and (HMPREF5505_RS02740 or HMPREF5505_RS09035) and HMPREF5505_RS08955 and HMPREF5505_RS05320 and HMPREF5505_RS09000 and HMPREF5505_RS02200 and HMPREF5505_RS01765 and HMPREF5505_RS02670) or HMPREF5505_RS01110

3. Protein biosynthesis (pbiosynthesis)
   => Protein biosynthesis  (cytoplasm)
   Genes: (HMPREF5505_RS07045 and HMPREF5505_RS06770 and HMPREF5505_RS02385 and (HMPREF5505_RS09705 or HMPREF5505_RS02795) and HMPREF5505_RS01540 and HMPREF5505_RS07020 and HMPREF5505_RS01660 and HMPREF5505_RS07000 and HMPREF5505_RS07110 and HMPREF5505_RS10010 and HMPREF5505_RS02195 and HMPREF5505_RS02830 and HMPREF5505_RS07070 and HMPREF5505_RS07025 and HMPREF5505_RS07265 and HMPREF5505_RS08440 and HMPREF5505_RS10080 and HMPREF5505_RS08695 and HMPREF5505_RS05290 and HMPREF5505_RS07270 and HMPREF5505_RS07105 and HMPREF5505_RS09455 and HMPREF5505_RS06700 and HMPREF5505_RS01845 and HMPREF5505_RS10005 and HMPREF5505_RS07010 and HMPREF5505_RS06860 and HMPREF5505_RS07065 and HMPREF5505_RS06985 and HMPREF5505_RS08575 and HMPREF5505_RS02755 and HMPREF5505_RS02165 and HMPREF5505_RS06990 and HMPREF5505_RS06935 and HMPREF5505_RS03785 and HMPREF5505_RS07035 and HMPREF5505_RS07030 and HMPREF5505_RS08700 and HMPREF5505_RS01120 and HMPREF5505_RS02160 and HMPREF5505_RS05280 and HMPREF5505_RS01150 and HMPREF5505_RS06975 and HMPREF5505_RS05270 and HMPREF5505_RS09690 and HMPREF5505_RS06980 and HMPREF5505_RS07275 and HMPREF5505_RS07015 and HMPREF5505_RS08465 and HMPREF5505_RS06970 and HMPREF5505_RS09215 and HMPREF5505_RS06360 and HMPREF5505_RS02860 and HMPREF5505_RS07005 and HMPREF5505_RS06940 and HMPREF5505_RS08820 and HMPREF5505_RS07080 and HMPREF5505_RS01760 and HMPREF5505_RS06965 and HMPREF5505_RS06680 and HMPREF5505_RS09895 and HMPREF5505_RS02090 and HMPREF5505_RS07040 and HMPREF5505_RS02530 and HMPREF5505_RS02095 and HMPREF5505_RS06950 and HMPREF5505_RS02775 and HMPREF5505_RS01115 and HMPREF5505_RS06955 and HMPREF5505_RS01850 and HMPREF5505_RS09220 and HMPREF5505_RS06960 and HMPREF5505_RS01640 and HMPREF5505_RS06995) or HMPREF5505_RS02750 or HMPREF5505_RS06825 or HMPREF5505_RS02780

4. RNA transcription (rtranscription)
   => RNA transcription  (cytoplasm)
   Genes: HMPREF5505_RS07075 and HMPREF5505_RS01690 and (HMPREF5505_RS06920 or HMPREF5505_RS06925) and HMPREF5505_RS04750 and (HMPREF5505_RS01100 or HMPREF5505_RS01095 or HMPREF5505_RS01105) and HMPREF5505_RS05330 and (HMPREF5505_RS06920 or HMPREF5505_RS06925) and HMPREF5505_RS04745 and HMPREF5505_RS01490

Boundary reactions, cytoplasm, leaves the system: 4-Hydroxy-benzyl alcohol; 5-Methylthio-D-ribose; Hydroquinone; 5-Deoxyadenosine; L-homocysteine; teichuronic acid (GlcA + GalNac, 45 repeating unit).

Boundary reactions, cytoplasm, both ways: 4,5-dihydroxy-2,3-pentanedione; Produced biomass; Peptidoglycan polymer (n-1 subunits).

Boundary reactions, extracellular, both ways: 1,2-Diacyl-sn-glycerol (dioctadecanoyl, n-C18:0); 4-Aminobenzoate; L-cysteate(1-); Acetate; Acetaldehyde; N-acetyl-D-glucosamine; Adenine; Adenosylcobalamin; 2-Oxoglutarate; D-alanine; L-alanine; L-alanyl-L-aspartate; L-alanyl-L-glutamine; L-alanyl-L-glutamate; L-alanylglycine; L-alanyl-L-histidine; L-alanyl-L-leucine; L-alanyl-L-threonine; Arbutin; L-arginine; Arsenobetaine; L-asparagine; L-aspartate; Biotin; butanesulfonate; calcium(2+); Cob(I)alamin; Cadmium; cellobiose; L-cysteinylglycine; Choline; Choline sulfate; chorismate; Chloride; Carbon dioxide; Co2+; crotonobetaine; Cu2+; L-cysteine; Dextrin; ethanesulfonate; Ethanol; Fe3+; Folate; Formate; D-Fructose; Fumarate; D-Galactose; galactitol; D-Glucosamine; gamma-butyrobetaine; D-glucose; L-glutamine; L-glutamate; Glycine; Glycyl-L-asparagine; Glycyl-L-aspartate; glycine betaine; Glycerol; Gly-Cys; Glycyl-L-glutamine; Glycyl-L-glutamate; Glycylleucine; Glycyl-L-methionine; Glycylphenylalanine; Glycylproline; Glycyl-L-tyrosine; Guanine; proton; Water; Hydrogen sulfide; hexanesulfonate; Hg2+; L-histidine; Hypoxanthine; L-isoleucine; Isethionic acid; potassium; Kestose (2 fru, 1 glc inulin-type fructo-oligosaccharide); Kestopentaose (4 fru, 1 glc inulin-type fructo-oligosaccharide); Kestotetraose (3 fru, 1 glc inulin-type fructo-oligosaccharide); D-lactate; L-lactate; Lactose; L-leucine; L-lysine; L-malate; Maltose; D-Mannose; D-Methionine; L-methionine; L-methionyl-L-alanine; L-methionine-R-sulfoxide; L-Methionine Sulfoxide; magnesium; Mn2+; D-Mannitol; 3-(n-Morpholino)Propanesulfonic Acid; Menaquinone 7; Menaquinone 8; methanesulfonate; Sodium; Nicotinate; Nicotinamide; Ammonium; O2; Orotate; Lead; L-phenylalanine; Protoheme; hydrogenphosphate; (R)-Pantothenate; L-proline; Putrescine; Pyridoxamine; Pyridoxal; Pyridoxine; Ubiquinone-8; Riboflavin; Salicin; D-glucitol; D-serine; L-serine; Siroheme; sulfate; Spermidine; Succinate; Sucrose; sulfoacetate; Taurine; Thiamin; L-threonine; Thymidine; Trehalose; L-tryptophan; L-tyrosine; uracil; Urea; L-valine; Xanthine; Zinc.

Genes: HMPREF5505_RS08690, HMPREF5505_RS02640, HMPREF5505_RS05300, HMPREF5505_RS01240, HMPREF5505_RS01685, HMPREF5505_RS08995, HMPREF5505_RS05285, HMPREF5505_RS05315, HMPREF5505_RS05295, HMPREF5505_RS02740, HMPREF5505_RS09035, HMPREF5505_RS08955, HMPREF5505_RS05320, HMPREF5505_RS09000, HMPREF5505_RS02200, HMPREF5505_RS01765, HMPREF5505_RS02670, HMPREF5505_RS01110, HMPREF5505_RS07045, HMPREF5505_RS06770, HMPREF5505_RS02385, HMPREF5505_RS09705, HMPREF5505_RS02795, HMPREF5505_RS01540, HMPREF5505_RS07020, HMPREF5505_RS01660, HMPREF5505_RS07000, HMPREF5505_RS07110, HMPREF5505_RS10010, HMPREF5505_RS02195, HMPREF5505_RS02830, HMPREF5505_RS07070, HMPREF5505_RS07025, HMPREF5505_RS07265, HMPREF5505_RS08440, HMPREF5505_RS10080, HMPREF5505_RS08695, HMPREF5505_RS05290, HMPREF5505_RS07270, HMPREF5505_RS07105, HMPREF5505_RS09455, HMPREF5505_RS06700, HMPREF5505_RS01845, HMPREF5505_RS10005, HMPREF5505_RS07010, HMPREF5505_RS06860, HMPREF5505_RS07065, HMPREF5505_RS06985, HMPREF5505_RS08575, HMPREF5505_RS02755, HMPREF5505_RS02165, HMPREF5505_RS06990, HMPREF5505_RS06935, HMPREF5505_RS03785, HMPREF5505_RS07035, HMPREF5505_RS07030, HMPREF5505_RS08700, HMPREF5505_RS01120, HMPREF5505_RS02160, HMPREF5505_RS05280, HMPREF5505_RS01150, HMPREF5505_RS06975, HMPREF5505_RS05270, HMPREF5505_RS09690, HMPREF5505_RS06980, HMPREF5505_RS07275, HMPREF5505_RS07015, HMPREF5505_RS08465, HMPREF5505_RS06970, HMPREF5505_RS09215, HMPREF5505_RS06360, HMPREF5505_RS02860, HMPREF5505_RS07005, HMPREF5505_RS06940, HMPREF5505_RS08820, HMPREF5505_RS07080, HMPREF5505_RS01760, HMPREF5505_RS06965, HMPREF5505_RS06680, HMPREF5505_RS09895, HMPREF5505_RS02090, HMPREF5505_RS07040, HMPREF5505_RS02530, HMPREF5505_RS02095, HMPREF5505_RS06950, HMPREF5505_RS02775, HMPREF5505_RS01115, HMPREF5505_RS06955, HMPREF5505_RS01850, HMPREF5505_RS09220, HMPREF5505_RS06960, HMPREF5505_RS01640, HMPREF5505_RS06995, HMPREF5505_RS02750, HMPREF5505_RS06825, HMPREF5505_RS02780, HMPREF5505_RS07075, HMPREF5505_RS01690, HMPREF5505_RS06920, HMPREF5505_RS06925, HMPREF5505_RS04750, HMPREF5505_RS01100, HMPREF5505_RS01095, HMPREF5505_RS01105, HMPREF5505_RS05330, HMPREF5505_RS04745, HMPREF5505_RS01490